# Tryptophan metabolism - Meiothermus ruber DSM 1279
KEGG pathway mrb00380
Organism: Meiothermus ruber DSM 1279 (Prokaryotes > Bacteria > Deinococcota > Meiothermus)
Derived from the reference map by orthology, which does not show that the pathway is active here.
Class: Metabolism > Amino acid metabolism

## Reactions
- L-Tryptophan => L-Formylkynurenine. L-Tryptophan + Oxygen <=> L-Formylkynurenine (R00678, EC 1.13.11.11). Catalysed by tryptophan 2,3-dioxygenase: Mrub_2119.
- L-Formylkynurenine => L-Kynurenine. L-Formylkynurenine + H2O <=> Formate + L-Kynurenine (R01959, EC 3.5.1.9). Catalysed by arylformamidase: Mrub_2125; arylformamidase: Mrub_0985.
- 3-Hydroxy-L-kynurenine => 3-Hydroxyanthranilate. 3-Hydroxy-L-kynurenine + H2O <=> 3-Hydroxyanthranilate + L-Alanine (R02668, EC 3.7.1.3). Catalysed by kynureninase: Mrub_2118.
- 5-Hydroxy-L-tryptophan => Serotonin. 5-Hydroxy-L-tryptophan <=> Serotonin + CO2 (R02701, EC 4.1.1.28). Catalysed by aromatic-L-amino-acid/L-tryptophan decarboxylase: Mrub_1738.
- L-Tryptophan => Tryptamine. L-Tryptophan <=> Tryptamine + CO2 (R00685, EC 4.1.1.105, 4.1.1.28). Catalysed by aromatic-L-amino-acid/L-tryptophan decarboxylase: Mrub_1738.
- Indole-3-acetaldehyde => Indole-3-acetate. Indole-3-acetaldehyde + NAD+ + H2O <=> Indole-3-acetate + NADH + H+ (R02678, EC 1.2.1.3). Catalysed by aldehyde dehydrogenase (NAD+): Mrub_2233.
- (Indol-3-yl)acetamide => Indole-3-acetate. (Indol-3-yl)acetamide + H2O <=> Indole-3-acetate + Ammonia (R03096, EC 3.5.1.4). Catalysed by amidase: Mrub_2929, Mrub_2109.
- L-Formylkynurenine => Formylanthranilate. L-Formylkynurenine + H2O <=> Formylanthranilate + L-Alanine (R03936, EC 3.7.1.3). Catalysed by kynureninase: Mrub_2118.
- Formylanthranilate => Anthranilate. Formylanthranilate + H2O <=> Formate + Anthranilate (R00988, EC 3.5.1.9). Catalysed by arylformamidase: Mrub_2125; arylformamidase: Mrub_0985.
- L-Kynurenine => Anthranilate. L-Kynurenine + H2O <=> Anthranilate + L-Alanine (R00987, EC 3.7.1.3). Catalysed by kynureninase: Mrub_2118.
- 2-Oxoadipate => Glutaryl-CoA. 2-Oxoadipate + CoA + NAD+ <=> Glutaryl-CoA + CO2 + NADH + H+ (R01933, EC 1.2.1.-). Catalysed by dihydrolipoyl dehydrogenase: Mrub_1532, Mrub_2323; 2-oxoglutarate dehydrogenase E2 component (dihydrolipoamide succinyltransferase): Mrub_1533.
- Glutaryl-CoA => Crotonoyl-CoA. Glutaryl-CoA + Electron-transferring flavoprotein <=> Crotonoyl-CoA + Reduced electron-transferring flavoprotein + CO2 (R02488, EC 1.3.8.6). Catalysed by glutaryl-CoA dehydrogenase: Mrub_0830.
- Crotonoyl-CoA => (S)-3-Hydroxybutanoyl-CoA. (S)-3-Hydroxybutanoyl-CoA <=> Crotonoyl-CoA + H2O (R03026, EC 4.2.1.17). Catalysed by enoyl-CoA hydratase: Mrub_1795.
- Acetoacetyl-CoA => Acetyl-CoA. 2 Acetyl-CoA <=> CoA + Acetoacetyl-CoA (R00238, EC 2.3.1.9). Catalysed by acetyl-CoA C-acetyltransferase: Mrub_1917.
- 5-Hydroxy-N-formylkynurenine => 5-Hydroxykynurenine. 5-Hydroxy-N-formylkynurenine + H2O <=> 5-Hydroxykynurenine + Formate (R04911, EC 3.5.1.9). Catalysed by arylformamidase: Mrub_2125; arylformamidase: Mrub_0985.
- 5-Hydroxykynurenine => 5-Hydroxykynurenamine. 5-Hydroxykynurenamine + CO2 <=> 5-Hydroxykynurenine (R04909, EC 4.1.1.28). Catalysed by aromatic-L-amino-acid/L-tryptophan decarboxylase: Mrub_1738.
- 5-Hydroxyindoleacetaldehyde => 5-Hydroxyindoleacetate. 5-Hydroxyindoleacetaldehyde + NAD+ + H2O <=> 5-Hydroxyindoleacetate + H+ + NADH (R04903, EC 1.2.1.3). Catalysed by aldehyde dehydrogenase (NAD+): Mrub_2233.
